One subsystem of AGORA2 Sulfolobus solfataricus P2, a genome-scale metabolic model of Sulfolobus solfataricus P2, version 2.01: 12 reactions and 9 genes.

1. Formate Dehydrogenase, EC 1.2.1.2
   Formate + Nicotinamide adenine dinucleotide → Carbon dioxide + Nicotinamide adenine dinucleotide - reduced  (cytosol)
   Genes: g.637.peg.1733 or g.637.peg.1397
   Rhea 15988; KEGG R00519; MetaNetX MNXR99475

2. Glycoaldehyde:CO2 ligase, EC 4.1.1.40
   Carbon dioxide + glycolaldehyde → proton + 3-hydroxypyruvate  (cytosol)
   Genes: g.637.peg.1034
   MetaNetX MNXR3013

3. Glyoxylate synthase, reversible, EC 2.3.3.9
   Coenzyme A + proton + L-malate ⇌ Acetyl-CoA + glyoxylate + Water  (cytosol)
   Genes: 273057.1.1205_44.peg
   MetaNetX MNXR3388

4. Glycolate dehydrogenase (NAD), EC 1.1.1.26
   glyoxylate + proton + Nicotinamide adenine dinucleotide - reduced → glycolate + Nicotinamide adenine dinucleotide  (cytosol)
   Genes: (g.637.peg.2733 and unknown gene) or g.637.peg.2733
   MetaNetX MNXR2759

5. Glycolate oxidase, EC 1.1.3.15
   glycolate + O2 → glyoxylate + Hydrogen peroxide  (cytosol)
   Genes: g.637.peg.1980 and unknown gene
   Rhea 25314; KEGG R00475; MetaNetX MNXR100338

6. Glycolate Dehydrogenase (NADP), EC 1.1.1.79
   glyoxylate + proton + Nicotinamide adenine dinucleotide phosphate - reduced → glycolate + Nicotinamide adenine dinucleotide phosphate  (cytosol)
   Genes: g.637.peg.2733 and unknown gene
   Rhea 10995; KEGG R00465; MetaNetX MNXR100332

7. Glycolate oxidase, EC 1.1.3.15
   glycolate + Ubiquinone-8 → glyoxylate + Ubiquinol-8  (cytosol)
   Genes: g.637.peg.2550 and g.637.peg.1980 and g.637.peg.2101
   MetaNetX MNXR55600

8. Glycolate oxidase, EC 1.1.3.15
   glycolate + Menaquinone 8 → glyoxylate + Menaquinol 8  (cytosol)
   Genes: g.637.peg.2101 and g.637.peg.2550 and g.637.peg.1980
   MetaNetX MNXR69173

9. Glycolate oxidase, EC 1.1.3.15
   2-Demethylmenaquinone 8 + glycolate → 2-Demethylmenaquinol 8 + glyoxylate  (cytosol)
   Genes: g.637.peg.2101 and g.637.peg.2550 and g.637.peg.1980
   MetaNetX MNXR69174

10. lacaldehyde reductase (S-propane-1,2-diol forming), EC 1.1.1.77
   proton + (S)-lactaldehyde + Nicotinamide adenine dinucleotide - reduced ⇌ (S)-propane-1,2-diol + Nicotinamide adenine dinucleotide  (cytosol)
   Rhea 15936; KEGG R02258; MetaNetX MNXR95714

11. tartronate semialdehyde reductase irreversible
   2-Hydroxy-3-oxopropanoate + proton + Nicotinamide adenine dinucleotide - reduced → D-glycerate + Nicotinamide adenine dinucleotide  (cytosol)
   Genes: g.637.peg.5 or g.637.peg.5

12. tartronate semialdehyde reductase, NADP, EC 1.1.1.60
   2-Hydroxy-3-oxopropanoate + proton + Nicotinamide adenine dinucleotide phosphate - reduced ⇌ D-glycerate + Nicotinamide adenine dinucleotide phosphate  (cytosol)
   Genes: g.637.peg.5 or g.637.peg.5
   MetaNetX MNXR6034

Subsystem: Glyoxylate and dicarboxylate metabolism